Pathway: Alanine, aspartate and glutamate metabolism - Staphylococcus shinii
KEGG pathway spsd00250
Organism: Staphylococcus shinii (Prokaryotes > Bacteria > Bacilli > Staphylococcus)
The steps and any description are KEGG's general ones. This genome's genes are matched to them by orthology.
Only part of this genome's gene assignments is listed here.
Class: Metabolism > Amino acid metabolism

[GABA (gamma-Aminobutyrate) shunt (module M00027, partly present)]
Step 1: L-Glutamate => 4-Aminobutanoate. Reaction R00261.
Step 2: 4-Aminobutanoate <=> Succinate semialdehyde. 4-Aminobutanoate + 2-Oxoglutarate <=> Succinate semialdehyde + L-Glutamate (R01648, EC 2.6.1.19). Catalysed by 4-aminobutyrate aminotransferase: JMB28_02415; 4-aminobutyrate aminotransferase / (S)-3-amino-2-methylpropionate transaminase / 5-aminovalerate transaminase: gabT (JMB28_01645).
Step 3: Succinate semialdehyde => Succinate. Succinate semialdehyde + NAD+ + H2O <=> Succinate + NADH + H+ (R00713, EC 1.2.1.16). Catalysed by succinate-semialdehyde dehydrogenase / glutarate-semialdehyde dehydrogenase: JMB28_01040, JMB28_01650. Alternatively: Succinate semialdehyde + NADP+ + H2O <=> Succinate + NADPH + H+ (R00714, EC 1.2.1.16, 1.2.1.79). Catalysed by succinate-semialdehyde dehydrogenase / glutarate-semialdehyde dehydrogenase: JMB28_01040, JMB28_01650.

[Further reactions]
* L-Glutamate <=> Ammonia + 2-Oxoglutarate. L-Glutamate + NAD+ + H2O <=> 2-Oxoglutarate + Ammonia + NADH + H+ (R00243, EC 1.4.1.2). Catalysed by glutamate dehydrogenase: JMB28_09860, JMB28_11780.
* L-Glutamate <=> Ammonia + 2-Oxoglutarate. L-Glutamate + NADP+ + H2O <=> 2-Oxoglutarate + Ammonia + NADPH + H+ (R00248, EC 1.4.1.13). Catalysed by glutamate synthase (NADPH) large chain: gltB (JMB28_12520); glutamate synthase (NADPH) small chain: JMB28_12515.
* L-Glutamine + 2-Oxoglutarate => L-Glutamate. 2 L-Glutamate + NADP+ <=> L-Glutamine + 2-Oxoglutarate + NADPH + H+ (R00114, EC 1.4.1.13). Catalysed by glutamate synthase (NADPH) large chain: gltB; glutamate synthase (NADPH) small chain: JMB28_12515.
* L-Glutamate => L-Glutamine. ATP + L-Glutamate + Ammonia <=> ADP + Orthophosphate + L-Glutamine (R00253, EC 6.3.1.2). Catalysed by glutamine synthetase: JMB28_01035, glnA (JMB28_08160).
* L-Glutamine => Ammonia + L-Glutamate. L-Glutamine + H2O <=> L-Glutamate + Ammonia (R00256, EC 3.5.1.2, 6.3.5.5). Catalysed by carbamoyl-phosphate synthase large subunit: carB (JMB28_08760); carbamoyl-phosphate synthase small subunit: carA (JMB28_08765); phosphoribosylformylglycinamidine synthase subunit PurQ / glutaminase: purQ (JMB28_09340).
* L-Glutamine => Carbamoyl phosphate. 2 ATP + L-Glutamine + HCO3- + H2O <=> 2 ADP + Orthophosphate + L-Glutamate + Carbamoyl phosphate (R00575, EC 6.3.5.5). Catalysed by carbamoyl-phosphate synthase large subunit: carB; carbamoyl-phosphate synthase small subunit: carA.
* 2-Oxoglutaramate => 2-Oxoglutarate. 2-Oxoglutaramate + H2O <=> 2-Oxoglutarate + Ammonia (R00269, EC 3.5.1.3). Catalysed by omega-amidase: JMB28_04960.
* L-Glutamine => D-Glucosamine 6-phosphate. L-Glutamine + D-Fructose 6-phosphate <=> L-Glutamate + D-Glucosamine 6-phosphate (R00768, EC 2.6.1.16). Catalysed by glutamine---fructose-6-phosphate transaminase (isomerizing): glmS (JMB28_04350).
* L-Glutamine => 5-Phosphoribosylamine. 5-Phosphoribosylamine + Diphosphate + L-Glutamate <=> L-Glutamine + 5-Phospho-alpha-D-ribose 1-diphosphate + H2O (R01072, EC 2.4.2.14). Catalysed by amidophosphoribosyltransferase: JMB28_09330.
* (S)-1-Pyrroline-5-carboxylate <=> L-Glutamate. (S)-1-Pyrroline-5-carboxylate + NAD+ + 2 H2O <=> L-Glutamate + NADH + H+ (R00707, EC 1.2.1.88). Catalysed by 1-pyrroline-5-carboxylate dehydrogenase: pruA (JMB28_02200).
* (S)-1-Pyrroline-5-carboxylate <=> L-Glutamate. (S)-1-Pyrroline-5-carboxylate + NADP+ + 2 H2O <=> L-Glutamate + NADPH + H+ (R00708, EC 1.2.1.88). Catalysed by 1-pyrroline-5-carboxylate dehydrogenase: pruA.
* Pyruvate => L-Alanine. L-Alanine + NAD+ + H2O <=> Pyruvate + Ammonia + NADH + H+ (R00396, EC 1.4.1.1). Catalysed by alanine dehydrogenase: ald (JMB28_06205).
* 2-Oxosuccinamate => Oxaloacetate. 2-Oxosuccinamate + H2O <=> Oxaloacetate + Ammonia (R00348, EC 3.5.1.3). Catalysed by omega-amidase: JMB28_04960.
* L-Asparagine => L-Aspartate. L-Asparagine + H2O <=> L-Aspartate + Ammonia (R00485, EC 3.5.1.1). Catalysed by L-asparaginase: JMB28_07260.
* L-Aspartate => N6-(1,2-Dicarboxyethyl)-AMP. GTP + IMP + L-Aspartate <=> GDP + Orthophosphate + N6-(1,2-Dicarboxyethyl)-AMP (R01135, EC 6.3.4.4). Catalysed by adenylosuccinate synthase: JMB28_00085.
* N6-(1,2-Dicarboxyethyl)-AMP => Fumarate. N6-(1,2-Dicarboxyethyl)-AMP <=> Fumarate + AMP (R01083, EC 4.3.2.2). Catalysed by adenylosuccinate lyase: purB (JMB28_05125).
* L-Aspartate => N-Carbamoyl-L-aspartate. Carbamoyl phosphate + L-Aspartate <=> Orthophosphate + N-Carbamoyl-L-aspartate (R01397, EC 2.1.3.2). Catalysed by aspartate carbamoyltransferase catalytic subunit: JMB28_08775.
* L-Aspartate => N-(L-Arginino)succinate. ATP + L-Citrulline + L-Aspartate <=> AMP + Diphosphate + N-(L-Arginino)succinate (R01954, EC 6.3.4.5). Catalysed by argininosuccinate synthase: JMB28_09845.
* N-(L-Arginino)succinate => Fumarate. N-(L-Arginino)succinate <=> Fumarate + L-Arginine (R01086, EC 4.3.2.1). Catalysed by argininosuccinate lyase: argH (JMB28_09850).
